Organism: Bernardetia litoralis DSM 6794, genome GCF_000265505.1 (Bacteroidota); 1 of 12 orthologous groups of one pathway present.

- ThiF, Molybdopterin biosynthesis adenylyltransferase (COG0476; EC 2.7.7.80): FLELI_RS06180 (WP_014797158.1, 322 aa), FLELI_RS19375 (WP_014799672.1, 412 aa)
  [molybdopterin-synthase sulfur-carrier protein]-C-terminal Gly-Gly + ATP + H(+) = [molybdopterin-synthase sulfur-carrier protein]-C-terminal Gly-Gly-AMP + diphosphate
Not found in this genome: ModA (COG0725), ModB (COG4149), ModC (COG4148), MoaA (COG2896), MoaC (COG0315), MoaE (COG0314), MoaD (COG1977), MobA (COG0746), MobB (COG1763), MoeA (COG0303), MoaB (COG0521)

Pathway or system: Molybdopterin biosynthesis.
